Guanine degradation in Pseudomonas orientalis

Class: Purine metabolism. Proteins placed by automatic annotation (unreviewed entries).

Sub-pathway: xanthine from guanine
Step 1 of 1: guanine deaminase (EC 3.5.4.3). Genes: SAMN04490197_2108 (A0A1H2F520)
  guanine + H2O + H(+) = xanthine + NH4(+) [RHEA:14665]
